# Carbohydrate metabolism > nucleotide sugar biosynthesis

Organism: Trifolium pratense
Source: MapMan bin assignment (PLAZA 5.0)

Carbohydrate metabolism > nucleotide sugar biosynthesis > GDP-D-mannose biosynthesis (5):
TPR.G10322, TPR.G25856, TPR.G3006, TPR.G32572, TPR.G6834

Carbohydrate metabolism > nucleotide sugar biosynthesis > GDP-L-fucose biosynthesis (3):
TPR.G18676, TPR.G2410, TPR.G4756

Carbohydrate metabolism > nucleotide sugar biosynthesis > UDP-D-glucuronic acid biosynthesis (9):
- TPR.G24465
- TPR.G39765
- TPR.G31950
- TPR.G9226
- TPR.G6326
- TPR.G1998
- TPR.G10014
- TPR.G33420
- TPR.G34032

Carbohydrate metabolism > nucleotide sugar biosynthesis > UDP-D-galacturonic acid biosynthesis (7):
- TPR.G39094
- TPR.G25461
- TPR.G37693
- TPR.G13219
- TPR.G24883
- TPR.G31332
- TPR.G19692

Carbohydrate metabolism > nucleotide sugar biosynthesis > UDP-D-xylose biosynthesis (8):
TPR.G27162, TPR.G553, TPR.G34279, TPR.G33999, TPR.G29930, TPR.G17235, TPR.G3179, TPR.G10203

Carbohydrate metabolism > nucleotide sugar biosynthesis > nucleotide rhamnose biosynthesis (5):
TPR.G11984, TPR.G16465, TPR.G16785, TPR.G21364, TPR.G34997

Carbohydrate metabolism > nucleotide sugar biosynthesis > UDP-L-arabinose biosynthesis (9):
- TPR.G12004
- TPR.G14364
- TPR.G15935
- TPR.G23390
- TPR.G24614
- TPR.G29413
- TPR.G38521
- TPR.G6276
- TPR.G8010

Carbohydrate metabolism > nucleotide sugar biosynthesis > UDP-D-glucose 4-epimerase (4):
TPR.G12967, TPR.G25554, TPR.G3410, TPR.G5954

Carbohydrate metabolism > nucleotide sugar biosynthesis > UDP-N-acetylglucosamine biosynthesis (9):
- TPR.G1178
- TPR.G19517
- TPR.G22495
- TPR.G24734
- TPR.G2935
- TPR.G30027
- TPR.G33878
- TPR.G34077
- TPR.G6765

Identifier: 3.13
Parent bin: Carbohydrate metabolism
Child terms with annotated genes: Carbohydrate metabolism > nucleotide sugar biosynthesis > GDP-D-mannose biosynthesis (5); Carbohydrate metabolism > nucleotide sugar biosynthesis > GDP-L-fucose biosynthesis (3); Carbohydrate metabolism > nucleotide sugar biosynthesis > UDP-D-glucuronic acid biosynthesis (9); Carbohydrate metabolism > nucleotide sugar biosynthesis > UDP-D-galacturonic acid biosynthesis (7); Carbohydrate metabolism > nucleotide sugar biosynthesis > UDP-D-xylose biosynthesis (8); Carbohydrate metabolism > nucleotide sugar biosynthesis > nucleotide rhamnose biosynthesis (5); Carbohydrate metabolism > nucleotide sugar biosynthesis > UDP-L-arabinose biosynthesis (9); Carbohydrate metabolism > nucleotide sugar biosynthesis > UDP-D-glucose 4-epimerase (4); Carbohydrate metabolism > nucleotide sugar biosynthesis > UDP-N-acetylglucosamine biosynthesis (9)
